Fatty acid activation in Pontibacillus yanchengensis Y32
Subsystem of EMBL GEMs Pontibacillus yanchengensis Y32, a genome-scale metabolic model of Pontibacillus yanchengensis Y32. It holds 3 reactions and 5 genes.
The model file names no subsystems; reactions are grouped by the subsystem or pathway that their identifiers have in BiGG, VMH, KEGG or MetaCyc, so a group may be only a fragment of its pathway.

reaction | equation | compartment | EC | gene rule | PMID
FACOAL160: Fatty acid  CoA ligase  hexadecanoate | ATP + CoA + Hexadecanoate (n-C16:0) → AMP + Palmitoyl-CoA (n-C16:0CoA) + Diphosphate | cytosol | 6.2.1.3 | WP_036816503.1 or WP_036822241.1 or WP_036822571.1 or WP_036823958.1 or WP_084103044.1 | -
FACOAL161: Fatty acid  CoA ligase  hexadecenoate | ATP + CoA + Hexadecenoate (n-C16:1) → AMP + Hexadecenoyl-CoA (n-C16:1CoA) + Diphosphate | cytosol | - | WP_036816503.1 or WP_036822241.1 or WP_036822571.1 or WP_084103044.1 | -
FACOAL181: Fatty acid  CoA ligase  octadecenoate | ATP + CoA + Octadecenoate (n-C18:1) → AMP + Octadecenoyl-CoA (n-C18:1CoA) + Diphosphate | cytosol | - | WP_036816503.1 or WP_036822241.1 or WP_036822571.1 or WP_084103044.1 | -

Genes: WP_036816503.1, WP_036822241.1, WP_036822571.1, WP_036823958.1, WP_084103044.1